# Integrated stress response (ISR) signaling pathway - Kolteria novifilia
KEGG pathway knv04156
Organism: Kolteria novifilia (Prokaryotes > Bacteria > Planctomycetota > Kolteria)
The steps and any description are KEGG's general ones. This genome's genes are matched to them by orthology.
Only part of this genome's gene assignments is listed here.
Class: Cellular Processes > Cell growth and death

[Genes]
  dnaK_1 (Pan216_14970): molecular chaperone DnaK [K04043]
  dnaK_2 (Pan216_23600): molecular chaperone DnaK [K04043]
  dnaK_3 (Pan216_28160): molecular chaperone DnaK [K04043]
  dnaK_5 (Pan216_31870): molecular chaperone DnaK [K04043]
  groL_1 (Pan216_15290): chaperonin GroEL [K04077; EC 5.6.1.7]
  groL1 (Pan216_15310): chaperonin GroEL [K04077; EC 5.6.1.7]
  groL_2 (Pan216_25510): chaperonin GroEL [K04077; EC 5.6.1.7]
